A KEGG organism pathway
Organism: Abyssalbus ytuae (Prokaryotes > Bacteria > Bacteroidota > Abyssalbus)
Genes are placed on KEGG's reference pathway by orthology. The organism may not use every step.

Genes
nth (MQE35_16730): endonuclease III [K10773; EC 3.2.2.-, 4.2.99.18]
MQE35_17145: uracil-DNA glycosylase [K03648; EC 3.2.2.27]
mutY (MQE35_10810): A/G-specific adenine glycosylase [K03575; EC 3.2.2.31]
MQE35_10985: DNA-3-methyladenine glycosylase I [K01246; EC 3.2.2.20]
MQE35_10660: exodeoxyribonuclease III [K01142; EC 3.1.11.2]
polA (MQE35_06920): DNA polymerase I [K02335; EC 2.7.7.7]
recJ (MQE35_08225): single-stranded-DNA-specific exonuclease RecJ [K07462; EC 3.1.-.-]
ligA (MQE35_18335): NAD-dependent DNA ligase LigA [K01972; EC 6.5.1.2]

Name of this pathway: Base excision repair - Abyssalbus ytuae
KEGG pathway fbm03410
Class: Genetic Information Processing > Replication and repair

Base excision repair (BER) is the predominant DNA damage repair pathway for the processing of small base lesions, derived from oxidation and alkylation damages. BER is normally defined as DNA repair initiated by lesion-specific DNA glycosylases and completed by either of the two sub-pathways: short-patch BER where only one nucleotide is replaced and long-patch BER where 2-13 nucleotides are replaced. Each sub-pathway of BER relies on the formation of protein complexes that assemble at the site of the DNA lesion and facilitate repair in a coordinated fashion. This process of complex formation appears to provide an increase in specificity and efficiency to the BER pathway, thereby facilitating the maintenance of genome integrity by preventing the accumulation of highly toxic repair intermediates.
